Organism: Candidatus Nanopelagicus limnes, genome GCF_002287885.2 (Actinomycetota); 12 of 16 orthologous groups of one pathway present.

- GltA, Citrate synthase (COG0372; EC 2.3.3.16): B1s21122_RS00780 (WP_095681101.1, 371 aa), B1s21122_RS01570 (WP_095680962.1, 379 aa)
- AcnA, Aconitase A (COG1048; EC 4.2.1.3): B1s21122_RS03950 (WP_095680527.1, 886 aa)
- Icd, Isocitrate dehydrogenase (COG0538; EC 1.1.1.42): B1s21122_RS05350 (WP_095680277.1, 404 aa)
- LeuB, Isocitrate dehydrogenase (COG0473; EC 1.1.1.42): B1s21122_RS01905 (WP_095680903.1, 345 aa)
- SucA, 2-oxoglutarate dehydrogenase complex, dehydrogenase (E1) component (COG0567; EC 1.2.4.2): B1s21122_RS01180 (WP_095681033.1, 1251 aa)
- SucD, Succinyl-CoA synthetase, alpha subunit (COG0074; EC 6.2.1.5): B1s21122_RS05375 (WP_095680272.1, 293 aa)
- SucC, Succinyl-CoA synthetase, beta subunit (COG0045; EC 6.2.1.5): B1s21122_RS05380 (WP_095680271.1, 386 aa)
- SdhA, Succinate dehydrogenase, flavoprotein subunit (COG1053; EC 1.3.5.1): B1s21122_RS00105 (WP_095680105.1, 632 aa)
- SdhB/FrdB, Succinate dehydrogenase, Fe-S protein subunit (COG0479; EC 1.3.5.1): B1s21122_RS00110 (WP_095680106.1, 253 aa)
- TtdA, Fumarate hydratase class I, N-terminal domain (COG1951; EC 4.2.1.2): B1s21122_RS01045 (WP_095681057.1, 551 aa)
- FumA, Fumarate hydratase class I, C-terminal domain (COG1838; EC 4.2.1.2): B1s21122_RS01045 (WP_095681057.1, 551 aa)
- Mdh, Malate dehydrogenase (COG0039; EC 1.1.1.37): B1s21122_RS05355 (WP_095680276.1, 318 aa)
Not found in this genome: AcnB (COG1049), IcdM (COG2838), FumC (COG0114), AllD (COG2055)

Pathway or system: TCA cycle.
